16bestgem Fistulifera solaris: Rubisco shunt
Organism: Fistulifera solaris
10 reactions and 74 genes.

1. enolase (2PGADEHYDRAT-RXN)
   2-phospho-D-glycerate ⇌ phosphoenolpyruvate + H2O  (cytosol)
   Genes: (FisN_1Hu001 and FisN_14Lu182) or (FisN_17Hh295 and FisN_17Lh295) or (FisN_17Hh295 and FisN_1Hu001 and FisN_17Lh295 and FisN_14Lu182) or (FisN_31Lh007 and FisN_31Hh007)

2. pyruvate kinase (PEPDEPHOS-RXN)
   H+ + phosphoenolpyruvate + ADP → pyruvate + ATP  (cytosol)
   Genes: (FisN_8Hh397 and FisN_14Hh001 and FisN_14Lh001 and FisN_8Lh397) or (FisN_14Hh069 and FisN_14Lh069) or (FisN_17Hh080 and FisN_17Lh080) or (FisN_8Hh397 and FisN_8Lh397) or (FisN_14Lh001 and FisN_14Hh001) or (FisN_23Hh206 and FisN_1Lh190 and FisN_23Lh206 and FisN_1Hh190) or (FisN_13Hh050 and FisN_13Lh050)

3. probable phosphoglycerate mutase (3PGAREARR-RXN)
   2-phospho-D-glycerate ⇌ 3-phospho-D-glycerate  (cytosol)
   Genes: (FisN_5Lh469 and FisN_5Hh469) or (FisN_17Lh279 and FisN_17Hh279) or (FisN_29Hh065 and FisN_29Lh065) or (FisN_23Hh059 and FisN_23Lh059) or (FisN_2Lh533 and FisN_2Hh533) or (FisN_6Lh410 and FisN_6Hh410) or (FisN_1Lh314 and FisN_1Hh314) or (FisN_24Hh106 and FisN_24Lh106) or (FisN_27Lh126 and FisN_27Hh126)

4. transketolase (1TRANSKETO-RXN)
   D-sedoheptulose 7-phosphate + D-glyceraldehyde 3-phosphate ⇌ D-ribose 5-phosphate + D-xylulose 5-phosphate  (cytosol)
   Genes: (FisN_5Lh466 and FisN_5Hh466) or (FisN_25Hh076 and FisN_25Lh076) or (FisN_7Hh299 and FisN_7Lh299) or (FisN_19Hh077 and FisN_15Hh319 and FisN_15Lh319 and FisN_19Lh077) or (FisN_22Hh224 and FisN_22Lh224)

5. ribose 5-phosphate isomerase A (RIB5PISOM-RXN)
   D-ribose 5-phosphate ⇌ D-ribulose 5-phosphate  (cytosol)
   Genes: (FisN_6Hh358 and FisN_6Lh358) or (FisN_13Lh055 and FisN_13Hh055) or (FisN_5Lh470 and FisN_5Hh470)

6. phosphoribulokinase (PHOSPHORIBULOKINASE-RXN)
   D-ribulose 5-phosphate + ATP ⇌ H+ + D-ribulose-1,5-bisphosphate + ADP  (cytosol)
   Genes: FisN_25Lh043 and FisN_25Hh043

7. [ribulose-bisphosphate carboxylase]/[fructose-bisphosphate aldolase]-lysine N-methyltransferase (RIBULOSE-BISPHOSPHATE-CARBOXYLASE-RXN)
   D-ribulose-1,5-bisphosphate + CO2 + H2O → 2 3-phospho-D-glycerate + 2 H+  (cytosol)
   Genes: (FisN_10Lh082 and FisN_10Hh082) or (FisN_3Lh588 and FisN_3Hh588) or (FisN_1Hh435 and FisN_1Lh435)

8. ribulose-phosphate 3-epimerase (RIBULP3EPIM-RXN)
   D-ribulose 5-phosphate ⇌ D-xylulose 5-phosphate  (cytosol)
   Genes: (FisN_3Lh224 and FisN_3Hh224) or (FisN_6Hh133 and FisN_6Lh133) or (FisN_3Lh224 and FisN_3Hh224 and FisN_6Hh133 and FisN_6Lh133)

9. transketolase (2TRANSKETO-RXN)
   D-erythrose 4-phosphate + D-xylulose 5-phosphate ⇌ β-D-fructofuranose 6-phosphate + D-glyceraldehyde 3-phosphate  (cytosol)
   Genes: (FisN_5Lh466 and FisN_5Hh466) or (FisN_7Hh299 and FisN_7Lh299) or (FisN_25Hh076 and FisN_25Lh076) or (FisN_19Hh077 and FisN_15Hh319 and FisN_15Lh319 and FisN_19Lh077) or (FisN_22Hh224 and FisN_22Lh224)

10. transaldolase (TRANSALDOL-RXN)
   D-sedoheptulose 7-phosphate + D-glyceraldehyde 3-phosphate ⇌ D-erythrose 4-phosphate + β-D-fructofuranose 6-phosphate  (cytosol)
   Genes: (FisN_6Lh088 and FisN_10Hh243 and FisN_10Lh243 and FisN_6Hh088) or (FisN_10Hh243 and FisN_10Lh243) or (FisN_6Lh088 and FisN_6Hh088) or (FisN_8Hh135 and FisN_8Lh135)